Organism: Asparagus officinalis
Source: MapMan bin assignment (PLAZA 5.0)

Genes assigned to this bin (2):
- evm.TU.AsparagusV1_04.3255.V1.1
- evm.TU.AsparagusV1_08.296.V1.1

MapMan bin: Multi-process regulation > Programmed Cell Death (PCD) system > PCD suppressor protein kinase (ADI3)
Identifier: 27.2.7
Parent bin: Multi-process regulation > Programmed Cell Death (PCD) system
